Starch and sucrose metabolism - Microbacterium neungamense
KEGG pathway mnf00500
Organism: Microbacterium neungamense (Prokaryotes > Bacteria > Actinomycetota > Microbacterium)
Projected from a reference pathway through KEGG orthologs, so not all of it need apply to this organism.
Class: Metabolism > Carbohydrate metabolism

## Glycogen degradation, glycogen => glucose-6P (module M00855, partly present)
Step 1: Starch => D-Glucose 1-phosphate. Starch + Orthophosphate <=> Amylose + D-Glucose 1-phosphate (R02111, EC 2.4.1.1). Catalysed by glycogen phosphorylase: JSY13_00985; glycogen debranching enzyme: glgX (JSY13_05740).
Step 2: D-Glucose 1-phosphate <=> D-Glucose 6-phosphate (R08639, EC 5.4.2.2). Catalysed by phosphoglucomutase: JSY13_10995.

## Further reactions
* Amylose <=> Starch (R02110, EC 2.4.1.18). Catalysed by 1,4-alpha-glucan branching enzyme: glgB (JSY13_05730).
* D-Glucose 1-phosphate => UDP-glucose. UTP + D-Glucose 1-phosphate <=> Diphosphate + UDP-glucose (R00289, EC 2.7.7.9). Catalysed by UTP--glucose-1-phosphate uridylyltransferase: galU (JSY13_09425).
* D-Glucose => D-Glucose 6-phosphate. ATP + D-Glucose <=> ADP + D-Glucose 6-phosphate (R00299, EC 2.7.1.2). Catalysed by glucokinase: JSY13_11675.
* alpha,alpha-Trehalose => D-Glucose + beta-D-Glucose 1-phosphate. alpha,alpha-Trehalose + Orthophosphate <=> D-Glucose + beta-D-Glucose 1-phosphate (R02727, EC 2.4.1.64). Catalysed by alpha,alpha-trehalose phosphorylase: JSY13_09975.
* D-Glucose 6-phosphate <=> D-Fructose 6-phosphate (R00771, EC 5.3.1.9). Catalysed by glucose-6-phosphate isomerase: JSY13_07095, pgi (JSY13_09110); glucose-6-phosphate isomerase, archaeal: JSY13_11265.
* UDP-glucose + D-Glucose 6-phosphate => alpha,alpha'-Trehalose 6-phosphate. UDP-glucose + alpha-D-Glucose 6-phosphate <=> UDP + alpha,alpha'-Trehalose 6-phosphate (R02737, EC 2.4.1.15). Catalysed by trehalose 6-phosphate synthase: JSY13_05175.
* alpha,alpha'-Trehalose 6-phosphate => alpha,alpha-Trehalose. alpha,alpha'-Trehalose 6-phosphate + H2O <=> alpha,alpha-Trehalose + Orthophosphate (R02778, EC 3.1.3.12). Catalysed by trehalose 6-phosphate phosphatase: otsB (JSY13_05180).
* D-Glucose 1-phosphate + ADP-glucose => alpha-Maltose 1-phosphate. ADP-glucose + D-Glucose 1-phosphate <=> ADP + alpha-Maltose 1-phosphate (R11530, EC 2.4.1.342). Catalysed by alpha-maltose-1-phosphate synthase: glgA (JSY13_06965).
* alpha-Maltose 1-phosphate => Amylose. alpha-Maltose 1-phosphate + Amylose(n) <=> Orthophosphate + Amylose(n+2) (R09994, EC 2.4.99.16). Catalysed by starch synthase (maltosyl-transferring): JSY13_05735.
* Cellobiose => D-Glucose. Cellobiose + H2O <=> 2 D-Glucose (R00306, EC 3.2.1.21). Catalysed by beta-glucosidase: JSY13_00845.
* Cellodextrin => Cellobiose + D-Glucose. Cellodextrin + (n-2) H2O <=> (n-2) D-Glucose + Cellobiose (R02887, EC 3.2.1.21). Catalysed by beta-glucosidase: JSY13_00845.
* Maltose => D-Glucose. Maltose + H2O <=> 2 D-Glucose (R00028, EC 3.2.1.20). Catalysed by alpha-glucosidase: JSY13_00805, JSY13_10510.
* Maltose => alpha-Maltose 1-phosphate. ATP + Maltose <=> ADP + alpha-Maltose 1-phosphate (R09945, EC 2.7.1.175). Catalysed by maltokinase: JSY13_12215.
* Sucrose => D-Glucose + D-Fructose. Sucrose + H2O <=> D-Fructose + D-Glucose (R00801, EC 3.2.1.20). Catalysed by alpha-glucosidase: JSY13_00805, JSY13_10510.
* D-Fructose => D-Fructose 6-phosphate. ATP + D-Fructose <=> ADP + D-Fructose 6-phosphate (R00760, EC 2.7.1.4). Catalysed by fructokinase: JSY13_01990.
* beta-D-Glucoside => D-Glucose. beta-D-Glucoside + H2O <=> D-Glucose + ROH (R03527, EC 3.2.1.21). Catalysed by beta-glucosidase: JSY13_00845.

## Compounds on the reference map, across all species
UDP-glucose; D-Glucose; D-Fructose 6-phosphate; Sucrose; D-Glucose 6-phosphate; D-Fructose; D-Glucose 1-phosphate; Cellobiose; Maltose; Isomaltose; Starch; Dextran; GDP-glucose; ADP-glucose; CDP-glucose; beta-D-Glucose 1-phosphate; alpha,alpha'-Trehalose 6-phosphate; Amylose; Dextrin; Cellulose; beta-D-Glucoside; 1,3-beta-D-Glucan; Cyclomaltodextrin; alpha,alpha-Trehalose; alpha-D-Glucose 1,6-bisphosphate; Levanbiose; Cellodextrin; Maltodextrin; Sucrose 6'-phosphate; Maltose 6'-phosphate; (2,1-beta-D-Fructosyl)n; 6-Phospho-beta-D-glucosyl-(1,4)-D-glucose; 3-Ketosucrose; Levan; 1-alpha-D-[(1->4)-alpha-D-Glucosyl](n-1)-alpha-D-glucopyranoside; Sucrose 6-phosphate; alpha-Maltose 1-phosphate

## Related pathways
* Glycolysis / Gluconeogenesis; Mycolic acid biosynthesis; Amino sugar and nucleotide sugar metabolism
